Organism: Streptomyces abyssalis. Proteins placed by automatic annotation (unreviewed entries).

Sub-pathway: 2,5-dioxopentanoate from D-glucarate
Step 2 of 2: 5-dehydro-4-deoxyglucarate dehydratase (EC 4.2.1.41). Genes: AN215_20465 (A0A1E7JM42)
  5-dehydro-4-deoxy-D-glucarate + H(+) = 2,5-dioxopentanoate + CO2 + H2O [RHEA:24608]

Pathway: D-glucarate degradation (carbohydrate acid metabolism) in Streptomyces abyssalis.
